Organism: Metallosphaera tengchongensis. Proteins placed by automatic annotation (unreviewed entries).

Other members. Genes: GWK48_07905 (A0A6N0NXH8)

Pathway: Fe-Mo cofactor biosynthesis (cofactor biosynthesis) in Metallosphaera tengchongensis.
